Organism: Lupinus albus
Source: MapMan bin assignment (PLAZA 5.0)

Genes assigned to this bin (11):
Lalb_Chr04g0258741, Lalb_Chr07g0186911, Lalb_Chr08g0230511, Lalb_Chr09g0330741, Lalb_Chr10g0104191, Lalb_Chr14g0376001, Lalb_Chr16g0387391, Lalb_Chr17g0338391, Lalb_Chr17g0345961, Lalb_Chr20g0111371, Lalb_Chr25g0288001

MapMan bin: Protein modification > phosphorylation > TKL protein kinase superfamily > protein kinase (LRR-IX)
Identifier: 18.4.1.9
Parent bin: Protein modification > phosphorylation > TKL protein kinase superfamily
